Organism: Candidatus Sumerlaea chitinivorans, genome GCA_003290465.1 (Other_Bacteria); 10 of 11 orthologous groups of one pathway present.

- MurA, UDP-N-acetylglucosamine enolpyruvyl transferase (COG0766; EC 2.5.1.7): BRCON_0843 (AXA35620.1, 432 aa)
- MurB, UDP-N-acetylmuramate dehydrogenase (COG0812; 1.3.1.98): BRCON_1498 (AXA36275.1, 438 aa)
- MurC, UDP-N-acetylmuramate-alanine ligase (COG0773; EC 6.3.2.8): BRCON_1345 (AXA36122.1, 471 aa)
- MurD, UDP-N-acetylmuramoylalanine-D-glutamate ligase (COG0771; EC 6.3.2.9): BRCON_0526 (AXA35303.1, 468 aa)
- MurE, UDP-N-acetylmuramyl tripeptide synthase (COG0769; EC 6.3.2.13): BRCON_1609 (AXA36386.1, 505 aa), BRCON_1946 (AXA36723.1, 495 aa)
- MurF, UDP-N-acetylmuramyl pentapeptide synthase (COG0770; EC 6.3.2.10): BRCON_1608 (AXA36385.1, 461 aa)
- Rfe, UDP-N-acetylmuramyl pentapeptide phosphotransferase/UDP-N-acetylglucosamine-1-phosphate transferase (COG0472; EC 2.7.8.13): BRCON_0413 (AXA35190.1, 300 aa), BRCON_0689 (AXA35466.1, 354 aa), BRCON_1598 (AXA36375.1, 369 aa), BRCON_1607 (AXA36384.1, 390 aa), BRCON_2167 (AXA36944.1, 366 aa)
- MurG, UDP-N-acetylglucosamine:LPS N-acetylglucosamine transferase (COG0707; EC 2.4.1.227): BRCON_0701 (AXA35478.1, 364 aa)
- DdlA, D-alanine-D-alanine ligase (COG1181; EC 6.3.2.4): BRCON_2434 (AXA37204.1, 360 aa)
- Alr, Alanine racemase (COG0787; EC 5.1.1.1): BRCON_0693 (AXA35470.1, 389 aa)
Not found in this genome: MurI (COG0796)

Pathway or system: Mureine biosynthesis.
